Dimethylallyl diphosphate biosynthesis in Pseudidiomarina insulisalsae

Class: Isoprenoid biosynthesis. Proteins placed by automatic annotation (unreviewed entries).

Sub-pathway: dimethylallyl diphosphate from (2E)-4-hydroxy-3-methylbutenyl diphosphate
Step 1 of 1: 4-hydroxy-3-methylbut-2-enyl diphosphate reductase (EC 1.17.7.4). Genes: ispH (CWI71_05620, A0A432YLR6)
  isopentenyl diphosphate + 2 oxidized [2Fe-2S]-[ferredoxin] + H2O = (2E)-4-hydroxy-3-methylbut-2-enyl diphosphate + 2 reduced [2Fe-2S]-[ferredoxin] + 2 H(+) [RHEA:24488]
  dimethylallyl diphosphate + 2 oxidized [2Fe-2S]-[ferredoxin] + H2O = (2E)-4-hydroxy-3-methylbut-2-enyl diphosphate + 2 reduced [2Fe-2S]-[ferredoxin] + 2 H(+) [RHEA:24825]
